# Benzoate degradation - Arthrobacter zhangbolii
KEGG pathway azh00362
Organism: Arthrobacter zhangbolii (Prokaryotes > Bacteria > Actinomycetota > Arthrobacter)
Derived from the reference map by orthology, which does not show that the pathway is active here.
Class: Metabolism > Xenobiotics biodegradation and metabolism

## Reactions
- Cyclohexane-1-carboxylate => Cyclohexane-1-carbonyl-CoA. Cyclohexane-1-carboxylate + CoA + ATP <=> Cyclohexane-1-carbonyl-CoA + AMP + Diphosphate (R05620, EC 6.2.1.-). Catalysed by cyclohexanecarboxylate-CoA ligase: aroA (MUK71_12735).
- 2-Oxo-2,3-dihydrofuran-5-acetate => 3-Oxoadipate. 2-Oxo-2,3-dihydrofuran-5-acetate + H2O <=> 3-Oxoadipate (R02991, EC 3.1.1.24). Catalysed by 3-oxoadipate enol-lactonase: MUK71_12795; 3-oxoadipate enol-lactonase / 4-carboxymuconolactone decarboxylase: pcaC (MUK71_12790).
- Cyclohexane-1-carboxylate => trans-4-Hydroxycyclohexanecarboxylate. Cyclohexane-1-carboxylate + 2 Reduced ferredoxin + Oxygen + 2 H+ <=> trans-4-Hydroxycyclohexanecarboxylate + 2 Oxidized ferredoxin + H2O (R13327, EC 1.14.15.40). Catalysed by 3-phenylpropionate/trans-cinnamate dioxygenase ferredoxin reductase component: MUK71_14345.
- Catechol => 2-Hydroxymuconate semialdehyde. Catechol + Oxygen <=> 2-Hydroxymuconate semialdehyde (R00816, EC 1.13.11.2). Catalysed by catechol 2,3-dioxygenase: MUK71_10375.
- 2-Maleylacetate => 3-Oxoadipate. 3-Oxoadipate + NAD+ <=> 2-Maleylacetate + NADH + H+ (R02988, EC 1.3.1.32). Catalysed by maleylacetate reductase: MUK71_03345.
- 3-Oxoadipate => 3-Oxoadipyl-CoA. Succinyl-CoA + 3-Oxoadipate <=> Succinate + 3-Oxoadipyl-CoA (R02990, EC 2.8.3.6). Catalysed by 3-oxoadipate CoA-transferase, alpha subunit: MUK71_12780; 3-oxoadipate CoA-transferase, beta subunit: MUK71_12775.
- 3-Oxoadipyl-CoA => Succinyl-CoA + Acetyl-CoA. Succinyl-CoA + Acetyl-CoA <=> CoA + 3-Oxoadipyl-CoA (R00829, EC 2.3.1.16). Catalysed by acetyl-CoA acyltransferase: MUK71_07135.
- 2-Maleylacetate => 3-Oxoadipate. 3-Oxoadipate + NADP+ <=> 2-Maleylacetate + NADPH + H+ (R02989, EC 1.3.1.32). Catalysed by maleylacetate reductase: MUK71_03345.
- 3,4-Dihydroxybenzoate => 3-Carboxy-cis,cis-muconate. 3,4-Dihydroxybenzoate + Oxygen <=> 3-Carboxy-cis,cis-muconate (R01631, EC 1.13.11.3). Catalysed by protocatechuate 3,4-dioxygenase, alpha subunit: pcaG (MUK71_12805); protocatechuate 3,4-dioxygenase, beta subunit: pcaH (MUK71_12810).
- 3-Carboxy-cis,cis-muconate => 2-Carboxy-2,5-dihydro-5-oxofuran-2-acetate. 2-Carboxy-2,5-dihydro-5-oxofuran-2-acetate <=> 3-Carboxy-cis,cis-muconate (R03307, EC 5.5.1.2). Catalysed by 3-carboxy-cis,cis-muconate cycloisomerase: MUK71_12800.
- 2-Carboxy-2,5-dihydro-5-oxofuran-2-acetate <=> 2-Oxo-2,3-dihydrofuran-5-acetate. 2-Carboxy-2,5-dihydro-5-oxofuran-2-acetate <=> 2-Oxo-2,3-dihydrofuran-5-acetate + CO2 (R03470, EC 4.1.1.44). Catalysed by 4-carboxymuconolactone decarboxylase: MUK71_15140; 3-oxoadipate enol-lactonase / 4-carboxymuconolactone decarboxylase: pcaC.
- 4-Hydroxybenzoate <=> 3,4-Dihydroxybenzoate. 4-Hydroxybenzoate + Oxygen + NADPH + H+ <=> 3,4-Dihydroxybenzoate + NADP+ + H2O (R01298, EC 1.14.13.2). Catalysed by p-hydroxybenzoate 3-monooxygenase: MUK71_12815.
- 3-Oxopimeloyl-CoA => Glutaryl-CoA. 3-Oxopimeloyl-CoA + CoA <=> Glutaryl-CoA + Acetyl-CoA (R05586, EC 2.3.1.16). Catalysed by acetyl-CoA acyltransferase: MUK71_07135.
- Glutaryl-CoA => Crotonoyl-CoA. Glutaryl-CoA + Electron-transferring flavoprotein <=> Crotonoyl-CoA + Reduced electron-transferring flavoprotein + CO2 (R02488, EC 1.3.8.6). Catalysed by glutaryl-CoA dehydrogenase: MUK71_01825, MUK71_03850, MUK71_04025, MUK71_05700, MUK71_07990, MUK71_15845.
- (S)-3-Hydroxybutanoyl-CoA => Acetoacetyl-CoA. (S)-3-Hydroxybutanoyl-CoA + NADP+ <=> Acetoacetyl-CoA + NADPH + H+ (R01976, EC 1.1.1.157). Catalysed by 3-hydroxybutyryl-CoA dehydrogenase: MUK71_04010.
- Acetoacetyl-CoA => Acetyl-CoA. 2 Acetyl-CoA <=> CoA + Acetoacetyl-CoA (R00238, EC 2.3.1.16, 2.3.1.9). Catalysed by acetyl-CoA C-acetyltransferase: MUK71_07260, MUK71_08730, MUK71_12835; acetyl-CoA acyltransferase: MUK71_07135.
- 3-Sulfocatechol => 2-Hydroxymuconate. 3-Sulfocatechol + Oxygen + H2O <=> 2-Hydroxymuconate + Sulfite (R07795, EC 1.13.11.2). Catalysed by catechol 2,3-dioxygenase: MUK71_10375.

## Compounds on the reference map, across all species
Pyruvate; Acetyl-CoA; Oxaloacetate; Acetaldehyde; Catechol; Succinyl-CoA; Phenol; 4-Hydroxybenzoate; Benzoate; 2,3-Dihydroxybenzoate; 3,4-Dihydroxybenzoate; Acetoacetyl-CoA; Benzoyl-CoA; Glutaryl-CoA; Hydroquinone; 3-Hydroxybenzoate; 2-Hydroxy-2,4-pentadienoate; 2,5-Dihydroxybenzoate; 2-Hydroxymuconate semialdehyde; 3-Oxoadipate; Crotonoyl-CoA; Pimeloyl-CoA; (S)-3-Hydroxybutanoyl-CoA; 3-Carboxy-cis,cis-muconate; 2-Carboxy-2,5-dihydro-5-oxofuran-2-acetate; Benzene; Resorcinol; 2-Maleylacetate; 3-Oxoadipyl-CoA; Glutaconyl-1-CoA; cis,cis-Muconate; 2-Hydroxymuconate; 4-Methoxybenzoate; Benzene-1,2,4-triol; 4-Hydroxybenzoyl-CoA; gamma-Oxalocrotonate; 2-Oxo-2,3-dihydrofuran-5-acetate; 4-Hydroxy-2-oxopentanoate; 2-Pyrone-4,6-dicarboxylate; 3-Hydroxy-cis,cis-muconate; 4-Oxocyclohexanecarboxylate; cis-1,2-Dihydrobenzene-1,2-diol; 4-Carboxy-4-hydroxy-2-oxoadipate; (1E,3E)-4-Hydroxybuta-1,3-diene-1,2,4-tricarboxylate; trans-4-Hydroxycyclohexanecarboxylate; (1E)-4-Oxobut-1-ene-1,2,4-tricarboxylate; 3-Carboxy-2-hydroxymuconate semialdehyde; 4-Carboxy-2-hydroxymuconate semialdehyde; 3-Carboxy-2,5-dihydro-5-oxofuran-2-acetate; 2-Hydroxy-2-hydropyrone-4,6-dicarboxylate; Parapyruvate; 4-Methylene-2-oxoglutarate; (1R,6S)-1,6-Dihydroxycyclohexa-2,4-diene-1-carboxylate; Cyclohexa-1,5-diene-1-carbonyl-CoA; 2-Aminobenzenesulfonate; 3-Sulfocatechol; 3-Hydroxypimeloyl-CoA; 3-Oxopimeloyl-CoA; 6-Carboxyhex-2-enoyl-CoA; 6-Hydroxycyclohex-1-ene-1-carbonyl-CoA; Cyclohexa-2,5-diene-1-carbonyl-CoA; Cyclohexa-1,4-diene-1-carbonyl-CoA; Cyclohex-1-ene-1-carbonyl-CoA; 2-Hydroxycyclohexane-1-carbonyl-CoA; 2-Oxocyclohexane-1-carbonyl-CoA; 6-Oxocyclohex-1-ene-1-carbonyl-CoA; Cyclohexane-1-carboxylate; Cyclohexane-1-carbonyl-CoA; 5-Carboxy-2-pentenoyl-CoA; (S)-5-Oxo-2,5-dihydrofuran-2-acetate; 3,4-Didehydroadipyl-CoA; 3,4-Didehydroadipyl-CoA semialdehyde; 2,3-Epoxy-2,3-dihydrobenzoyl-CoA; 2,6-Dihydroxybenzoate; cis-4-Hydroxycyclohexane-1-carboxylate; 4-Oxocyclohex-2-ene-1-carboxylate; 4-Oxocyclohex-2,5-dienecarboxylate

## Related pathways
- Glycolysis / Gluconeogenesis; Citrate cycle (TCA cycle); Tyrosine metabolism; Phenylalanine metabolism; Chlorocyclohexane and chlorobenzene degradation; Aminobenzoate degradation; Folate biosynthesis
